Organism: Halocella SP3-1, genome GCF_003953885.1 (Clostridia); 2 of 4 orthologous groups of one pathway present.

- FhaC, Two-partner (type Vb) secretion system  protein, HlyB/FhaC/ShlB/HecB family (COG2831): D7D81_RS15345 (WP_125990925.1, 485 aa)
- TamB, Autotransporter translocation and assembly protein TamB (COG2911): D7D81_RS04775 (WP_125987794.1, 1388 aa)
Not found in this genome: Hia (COG5295), EstA (COG5571)

Pathway or system: Type V secretion system.
